# Terpenoid backbone biosynthesis - Rickettsiales bacterium Ac37b
KEGG pathway rbt00900
Organism: Rickettsiales bacterium Ac37b (Prokaryotes > Bacteria > Alphaproteobacteria > unclassified Rickettsiales)
The steps and any description are KEGG's general ones. This genome's genes are matched to them by orthology.
Class: Metabolism > Metabolism of terpenoids and polyketides

[C5 isoprenoid biosynthesis, non-mevalonate pathway (module M00096, partly present)]
1) D-Glyceraldehyde 3-phosphate + Pyruvate <=> 1-Deoxy-D-xylulose 5-phosphate. Pyruvate + D-Glyceraldehyde 3-phosphate <=> 1-Deoxy-D-xylulose 5-phosphate + CO2 (R05636, EC 2.2.1.7). Catalysed by 1-deoxy-D-xylulose-5-phosphate synthase: dxs (NOVO_07270).
2) 1-Deoxy-D-xylulose 5-phosphate => 2-C-Methyl-D-erythritol 4-phosphate. 2-C-Methyl-D-erythritol 4-phosphate + NADP+ <=> 1-Deoxy-D-xylulose 5-phosphate + NADPH + H+ (R05688, EC 1.1.1.267). Catalysed by 1-deoxy-D-xylulose-5-phosphate reductoisomerase: dxr (NOVO_00695).
3) 2-C-Methyl-D-erythritol 4-phosphate => 4-(Cytidine 5'-diphospho)-2-C-methyl-D-erythritol. 2-C-Methyl-D-erythritol 4-phosphate + CTP <=> 4-(Cytidine 5'-diphospho)-2-C-methyl-D-erythritol + Diphosphate (R05633, EC 2.7.7.60). Catalysed by 2-C-methyl-D-erythritol 4-phosphate cytidylyltransferase / 2-C-methyl-D-erythritol 2,4-cyclodiphosphate synthase: ispDF (NOVO_02905).
4) 4-(Cytidine 5'-diphospho)-2-C-methyl-D-erythritol => 2-Phospho-4-(cytidine 5'-diphospho)-2-C-methyl-D-erythritol. 4-(Cytidine 5'-diphospho)-2-C-methyl-D-erythritol + ATP <=> 2-Phospho-4-(cytidine 5'-diphospho)-2-C-methyl-D-erythritol + ADP (R05634, EC 2.7.1.148). Catalysed by 4-diphosphocytidyl-2-C-methyl-D-erythritol kinase: ispE (NOVO_06485).
5) 2-Phospho-4-(cytidine 5'-diphospho)-2-C-methyl-D-erythritol => 2-C-Methyl-D-erythritol 2,4-cyclodiphosphate. 2-Phospho-4-(cytidine 5'-diphospho)-2-C-methyl-D-erythritol <=> 2-C-Methyl-D-erythritol 2,4-cyclodiphosphate + CMP (R05637, EC 4.6.1.12). Catalysed by 2-C-methyl-D-erythritol 4-phosphate cytidylyltransferase / 2-C-methyl-D-erythritol 2,4-cyclodiphosphate synthase: ispDF.
6) 2-C-Methyl-D-erythritol 2,4-cyclodiphosphate => 1-Hydroxy-2-methyl-2-butenyl 4-diphosphate. 2-C-Methyl-D-erythritol 2,4-cyclodiphosphate + 2 Reduced ferredoxin <=> 1-Hydroxy-2-methyl-2-butenyl 4-diphosphate + H2O + 2 Oxidized ferredoxin (R08689, EC 1.17.7.1). Catalysed by (E)-4-hydroxy-3-methylbut-2-enyl-diphosphate synthase: ispG (NOVO_05950). Alternatively: 1-Hydroxy-2-methyl-2-butenyl 4-diphosphate + H2O + Oxidized flavodoxin <=> 2-C-Methyl-D-erythritol 2,4-cyclodiphosphate + Reduced flavodoxin (R10859, EC 1.17.7.3). Catalysed by (E)-4-hydroxy-3-methylbut-2-enyl-diphosphate synthase: ispG.
7) 1-Hydroxy-2-methyl-2-butenyl 4-diphosphate => Isopentenyl diphosphate. 1-Hydroxy-2-methyl-2-butenyl 4-diphosphate + 2 Reduced ferredoxin + 2 H+ <=> Isopentenyl diphosphate + 2 Oxidized ferredoxin + H2O (R05884, EC 1.17.7.4). Catalysed by 4-hydroxy-3-methylbut-2-en-1-yl diphosphate reductase: ispH (NOVO_05760).
8) Isopentenyl diphosphate <=> Dimethylallyl diphosphate. Reaction R01123. No gene is listed for this step.

[C10-C20 isoprenoid biosynthesis, bacteria (module M00364, partly present)]
1) Dimethylallyl diphosphate + Isopentenyl diphosphate => Geranyl diphosphate. Dimethylallyl diphosphate + Isopentenyl diphosphate <=> Diphosphate + Geranyl diphosphate (R01658, EC 2.5.1.1). Catalysed by farnesyl diphosphate synthase: NOVO_01640.
2) Geranyl diphosphate + Isopentenyl diphosphate => trans,trans-Farnesyl diphosphate. Geranyl diphosphate + Isopentenyl diphosphate <=> Diphosphate + trans,trans-Farnesyl diphosphate (R02003, EC 2.5.1.10). Catalysed by farnesyl diphosphate synthase: NOVO_01640.
3) trans,trans-Farnesyl diphosphate + Isopentenyl diphosphate => Geranylgeranyl diphosphate. Reaction R02061. No gene is listed for this step.

[Further reactions]
Acetyl-CoA <=> Acetoacetyl-CoA. 2 Acetyl-CoA <=> CoA + Acetoacetyl-CoA (R00238, EC 2.3.1.9). Catalysed by acetyl-CoA C-acetyltransferase: phbA (NOVO_05870).
trans-Anhydromevalonate 5-phosphate => Isopentenyl phosphate. trans-Anhydromevalonate 5-phosphate <=> Isopentenyl phosphate + CO2 (R12895, EC 4.1.1.126). Catalysed by flavin prenyltransferase: bsdB (NOVO_00200).
1-Hydroxy-2-methyl-2-butenyl 4-diphosphate => Dimethylallyl diphosphate. Dimethylallyl diphosphate + 2 Oxidized ferredoxin + H2O <=> 1-Hydroxy-2-methyl-2-butenyl 4-diphosphate + 2 Reduced ferredoxin + 2 H+ (R08210, EC 1.17.7.4). Catalysed by 4-hydroxy-3-methylbut-2-en-1-yl diphosphate reductase: ispH.
trans,trans-Farnesyl diphosphate => di-trans,poly-cis-Undecaprenyl diphosphate. trans,trans-Farnesyl diphosphate + 8 Isopentenyl diphosphate <=> di-trans,poly-cis-Undecaprenyl diphosphate + 8 Diphosphate (R06447, EC 2.5.1.31). Catalysed by undecaprenyl diphosphate synthase: uppS (NOVO_06890).
trans,trans-Farnesyl diphosphate => all-trans-Octaprenyl diphosphate. trans,trans-Farnesyl diphosphate + 5 Isopentenyl diphosphate <=> all-trans-Octaprenyl diphosphate + 5 Diphosphate (R09248, EC 2.5.1.90). Catalysed by octaprenyl-diphosphate synthase: ispB (NOVO_03975).
